Organism: Chitinophaga ginsengisegetis. Proteins placed by automatic annotation (unreviewed entries).

Sub-pathway: IMP from hypoxanthine
Step 1 of 1: hypoxanthine phosphoribosyltransferase (EC 2.4.2.8). Genes: SAMN05660461_2118 (A0A1T5NKU7)
  IMP + diphosphate = hypoxanthine + 5-phospho-alpha-D-ribose 1-diphosphate [RHEA:17973]
  GMP + diphosphate = guanine + 5-phospho-alpha-D-ribose 1-diphosphate [RHEA:25424]

Pathway: IMP biosynthesis via salvage pathway (purine metabolism) in Chitinophaga ginsengisegetis.
